Carbohydrate-active enzymes of one genome, by CAZy family (locus or protein name [GenBank protein]).
Glycoside Hydrolases (GH) in 97 proteins; GlycosylTransferases (GT) in 39 proteins; Polysaccharide Lyases (PL) in 13 proteins; Carbohydrate Esterases (CE) in 12 proteins; Carbohydrate-Binding Modules (CBM) in 64 proteins

GH1
  YC6258_00217 [AJQ92269.1]
  YC6258_02296 [AJQ94334.1]
GH2
  YC6258_01245 [AJQ93293.1]
  YC6258_03519 [AJQ95555.1]
GH3
  YC6258_00326 [AJQ92376.1]
  YC6258_01587 [AJQ93635.1]
  YC6258_03584 [AJQ95620.1]
  YC6258_04911 [AJQ96943.1]
GH4
  YC6258_03469 [AJQ95505.1]
GH5
  YC6258_03986 [AJQ96022.1]
  YC6258_02765 [AJQ94803.1]
GH5+CBM2
  YC6258_04979 (fragment) [AJQ97011.1]
  YC6258_02995 [AJQ95033.1]
GH5+CBM6
  YC6258_05810 [AJQ97838.1]
GH6
  YC6258_00063 [AJQ92119.1]
GH9
  YC6258_00124 [AJQ92180.1]
  YC6258_02965 [AJQ95003.1]
GH9+CBM2
  YC6258_04043 [AJQ96079.1]
GH13
  YC6258_01741 [AJQ93785.1]
  YC6258_04841 [AJQ96873.1]
  YC6258_00466 [AJQ92516.1]
  YC6258_00462 (fragment) [AJQ92512.1]
  YC6258_04628 [AJQ96660.1]
  YC6258_03021 [AJQ95059.1]
  YC6258_04524 [AJQ96556.1]
GH14+CBM20
  YC6258_01748 [AJQ93792.1]
GH18
  YC6258_01608 [AJQ93656.1]
  YC6258_04993 [AJQ97025.1]
  YC6258_05809 [AJQ97837.1]
GH23
  YC6258_03513 [AJQ95549.1]
  YC6258_02571 [AJQ94609.1]
  YC6258_03943 [AJQ95979.1]
  YC6258_03318 [AJQ95354.1]
GH23+CBM50+CBM50+CBM50
  YC6258_03378 [AJQ95414.1]
GH24
  YC6258_02226 [AJQ94264.1]
GH27+CBM13
  YC6258_03014 [AJQ95052.1]
GH28
  YC6258_02742 (fragment) [AJQ94780.1]
  YC6258_03209 [AJQ95245.1]
GH30+CBM60+CBM2
  glucuronoxylanase (YC6258_04184) [AHM95442.1]
GH31
  YC6258_01172 [AJQ93220.1]
  YC6258_04008 [AJQ96044.1]
  YC6258_02067 [AJQ94111.1]
GH36
  YC6258_04821 [AJQ96853.1]
GH38
  YC6258_04944 [AJQ96976.1]
GH39+CBM5
  YC6258_03575 [AJQ95611.1]
GH43
  YC6258_04321 [AJQ96355.1]
  YC6258_04183 (fragment) [AJQ96217.1]
  YC6258_01719 [AJQ93767.1]
GH43+CBM13
  YC6258_04142 [AJQ96178.1]
  YC6258_05131 [AJQ97161.1]
GH43+CBM42+CBM13
  YC6258_03508 [AJQ95544.1]
GH43+CBM6+CBM2+CBM22+GH10+GH62
  YC6258_04181 [AJQ96215.1]
GH43+CBM6+CBM2+CBM22+GH43+CBM91
  YC6258_04182 (fragment) [AJQ96216.1]
GH43+CBM91
  YC6258_02530 [AJQ94568.1]
GH46
  chitosanase (GsCsn46A; YC6258_05941) [AJQ97965.1]
GH51
  YC6258_04606 [AJQ96638.1]
GH53+CBM13
  YC6258_03960 [AJQ95996.1]
GH53+CBM61
  YC6258_00561 [AJQ92611.1]
GH67
  YC6258_02165 [AJQ94203.1]
GH73
  YC6258_04026 [AJQ96062.1]
GH74
  YC6258_03526 [AJQ95562.1]
GH77
  YC6258_02929 [AJQ94967.1]
GH79
  YC6258_03119 [AJQ95155.1]
GH81
  YC6258_00902 [AJQ92952.1]
GH88
  YC6258_05952 [AJQ97976.1]
GH94
  YC6258_01769 [AJQ93813.1]
GH98+CBM35
  YC6258_04040 (fragment) [AJQ96076.1]
GH102
  YC6258_05528 [AJQ97556.1]
GH103
  YC6258_02428 [AJQ94466.1]
GH105
  YC6258_03006 [AJQ95044.1]
GH108
  YC6258_03754 [AJQ95790.1]
GH114
  YC6258_04146 [AJQ96182.1]
GH128+CBM6
  YC6258_04599 (fragment) [AJQ96631.1]
GH154
  YC6258_05944 [AJQ97968.1]
GH176
  YC6258_04781 (fragment) [AJQ96813.1]
GHnc
  YC6258_00920 [AJQ92970.1]
  YC6258_01613 [AJQ93661.1]
  YC6258_03288 [AJQ95324.1]
  YC6258_02478 [AJQ94516.1]
GT1
  YC6258_04442 (fragment) [AJQ96474.1]
  YC6258_01119 [AJQ93167.1]
GT2
  YC6258_01978 [AJQ94022.1]
  YC6258_00757 (fragment) [AJQ92807.1]
  YC6258_00760 (fragment) [AJQ92810.1]
  YC6258_00964 [AJQ93014.1]
  YC6258_00759 [AJQ92809.1]
GT4
  YC6258_00440 [AJQ92490.1]
  YC6258_01977 [AJQ94021.1]
  YC6258_03248 [AJQ95284.1]
  YC6258_00712 [AJQ92762.1]
  YC6258_00761 [AJQ92811.1]
  YC6258_03340 [AJQ95376.1]
  YC6258_03251 [AJQ95287.1]
  YC6258_03429 [AJQ95465.1]
  YC6258_00715 [AJQ92765.1]
  YC6258_05309 [AJQ97339.1]
  YC6258_03252 [AJQ95288.1]
GT5
  YC6258_02431 [AJQ94469.1]
GT9
  YC6258_01869 [AJQ93913.1]
GT19
  YC6258_02648 [AJQ94686.1]
GT26
  YC6258_00762 [AJQ92812.1]
GT28
  YC6258_02393 [AJQ94431.1]
GT30
  YC6258_01875 [AJQ93919.1]
GT35
  YC6258_03298 [AJQ95334.1]
GT51
  YC6258_01843 [AJQ93887.1]
  YC6258_01010 [AJQ93060.1]
  YC6258_01045 [AJQ93095.1]
  YC6258_00788 [AJQ92838.1]
  YC6258_04995 [AJQ97027.1]
GT81
  YC6258_02915 [AJQ94953.1]
GT84+GH189+GH94
  YC6258_03587 [AJQ95623.1]
GT107
  YC6258_05312 [AJQ97342.1]
GT107+GT107
  YC6258_01846 [AJQ93890.1]
GT119
  YC6258_02427 [AJQ94465.1]
  YC6258_02392 [AJQ94430.1]
GT121
  YC6258_03254 [AJQ95290.1]
GT140
  YC6258_05308 [AJQ97338.1]
GTnc
  YC6258_02243 [AJQ94281.1]
PL1
  YC6258_01255 [AJQ93303.1]
  YC6258_04000 [AJQ96036.1]
PL2
  YC6258_03195 [AJQ95231.1]
PL4
  YC6258_00528 [AJQ92578.1]
PL5
  YC6258_00973 [AJQ93023.1]
PL9
  YC6258_05515 [AJQ97543.1]
PL11
  YC6258_00074 [AJQ92130.1]
PL22
  YC6258_01155 [AJQ93203.1]
PL33
  YC6258_05947 [AJQ97971.1]
PL42
  YC6258_04555 [AJQ96587.1]
CE4
  YC6258_00084 [AJQ92140.1]
CE6+CBM60+CBM2
  YC6258_03975 [AJQ96011.1]
CE6+CBM60+CBM2+CBM22+GH10
  YC6258_04180 [AJQ96214.1]
CE8
  YC6258_00495 [AJQ92545.1]
CE9
  YC6258_00520 [AJQ92570.1]
CE11
  YC6258_02398 [AJQ94436.1]
CE12
  YC6258_05618 [AJQ97647.1]
CE20
  YC6258_02063 [AJQ94107.1]
  YC6258_02164 [AJQ94202.1]
CEnc
  YC6258_05530 [AJQ97558.1]
CBM2+CBM6+GH59
  YC6258_04161 [AJQ96197.1]
CBM2+GH5
  YC6258_01260 [AJQ93308.1]
  YC6258_01195 [AJQ93243.1]
CBM2+GH6
  YC6258_05674 [AJQ97702.1]
CBM6+GH43
  YC6258_04105 [AJQ96141.1]
CBM13
  YC6258_00524 [AJQ92574.1]
  YC6258_03757 [AJQ95793.1]
  YC6258_01659 [AJQ93706.1]
  YC6258_03529 (fragment) [AJQ95565.1]
CBM13+CEnc
  YC6258_01057 [AJQ93105.1]
  YC6258_01150 [AJQ93198.1]
CBM13+GH146
  YC6258_02744 [AJQ94782.1]
CBM13+GH43
  YC6258_00776 [AJQ92826.1]
CBM13+PL1
  YC6258_03527 [AJQ95563.1]
  YC6258_01698 [AJQ93746.1]
CBM22+GH10+GH62
  YC6258_02969 [AJQ95007.1]
CBM32
  YC6258_04600 [AJQ96632.1]
CBM35+PL1
  YC6258_00794 [AJQ92844.1]
CBM42+CBM13+GH43
  YC6258_00052 [AJQ92108.1]
CBM48+GH13
  YC6258_04863 [AJQ96895.1]
  YC6258_04864 [AJQ96897.1]
CBM50
  YC6258_02523 [AJQ94561.1]
  YC6258_02344 [AJQ94382.1]
  YC6258_01211 [AJQ93259.1]
CBM56+CBM6+CBM6
  YC6258_05811 [AJQ97839.1]
CBM57+GH10
  YC6258_03574 (fragment) [AJQ95610.1]
CBM63+CBM2
  YC6258_00276 [AJQ92327.1]
CBM108+CBM32
  YC6258_02971 (fragment) [AJQ95009.1]

The entry described above is Gynuella sunshinyii YC6258.